L-tryptophan degradation via kynurenine pathway in Luteipulveratus halotolerans

Class: Amino-acid degradation. Proteins placed by automatic annotation (unreviewed entries).

Sub-pathway: L-kynurenine from L-tryptophan
Step 1 of 2: tryptophan 2,3-dioxygenase (EC 1.13.11.11). Genes: kynA (VV01_12205, A0A0L6CIV9)
  L-tryptophan + O2 = N-formyl-L-kynurenine [RHEA:24536]
